Pseudomonas sp. DR1PS3

Carbohydrate-active enzymes of this genome, by CAZy family (locus or protein name [GenBank protein]).
Taxonomy ID: 3235067
Lineage: cellular organisms; Bacteria; Pseudomonadati; Pseudomonadota; Gammaproteobacteria; Pseudomonadales; Pseudomonadaceae; Pseudomonas
Glycoside Hydrolases (GH) in 39 proteins; GlycosylTransferases (GT) in 39 proteins; Polysaccharide Lyases (PL) in 4 proteins; Carbohydrate Esterases (CE) in 4 proteins; Auxiliary Activitys (AA) in 1 proteins; Carbohydrate-Binding Modules (CBM) in 9 proteins

GH3
  AB6N15_18335 [YAP89907.1]
  AB6N15_06895 (BglX) [YAP93240.1]
  AB6N15_07575 (NagZ) [YAP93367.1]
GH13
  AB6N15_23900 (TreC) [YAP90920.1]
  AB6N15_12270 (TreS) [YAP94245.1]
  AB6N15_12330 (TreS) [YAP94257.1]
  AB6N15_12265 [YAP94244.1]
  AB6N15_15425 [YAP89363.1]
GH15
  AB6N15_09420 [YAP93707.1]
GH17
  AB6N15_08710 [YAP93585.1]
GH17+GT2
  AB6N15_06235 [YAP93114.1]
GH19
  AB6N15_05880 [YAP93043.1]
GH23
  AB6N15_07510 [YAP93354.1]
  AB6N15_08150 [YAP93478.1]
  AB6N15_26985 [YAP91493.1]
  AB6N15_23880 (MltF) [YAP94766.1]
  AB6N15_21570 [YAP90487.1]
GH23+CBM50+CBM50
  AB6N15_11675 [YAP94130.1]
GH25
  AB6N15_13495 (fragment) [YAP94462.1]
GH28
  AB6N15_10395 [YAP93890.1]
GH32
  AB6N15_18480 [YAP89932.1]
GH33
  AB6N15_18690 [YAP89963.1]
GH39
  AB6N15_09345 [YAP93692.1]
GH50
  AB6N15_06555 [YAP93174.1]
GH68
  AB6N15_12565 [YAP94300.1]
GH73
  AB6N15_20810 (FlgJ) [YAP90346.1]
GH77
  AB6N15_15420 (MalQ) [YAP89362.1]
GH102
  AB6N15_27290 [YAP91550.1]
GH103
  AB6N15_25700 (MltB) [YAP91251.1]
  AB6N15_25665 [YAP91245.1]
GH186
  AB6N15_01800 [YAP94621.1]
  AB6N15_05990 [YAP93065.1]
GHnc
  AB6N15_19070 [YAP90030.1]
  AB6N15_16260 [YAP89513.1]
  AB6N15_13475 [YAP94458.1]
GT2
  AB6N15_04965 (Alg8) [YAP92864.1]
  AB6N15_02155 [YAP92340.1]
  AB6N15_00840 (PgaC) [YAP92096.1]
  AB6N15_13880 (ArnC) [YAP94535.1]
  AB6N15_09365 [YAP93696.1]
  AB6N15_07985 [YAP93447.1]
  AB6N15_15455 [YAP89369.1]
  AB6N15_08025 [YAP93455.1]
  AB6N15_07990 [YAP93448.1]
GT4
  AB6N15_09335 [YAP93690.1]
  AB6N15_09350 [YAP93693.1]
  AB6N15_08000 [YAP93450.1]
  AB6N15_02320 [YAP92371.1]
  AB6N15_02370 [YAP92381.1]
  AB6N15_02390 [YAP92385.1]
  AB6N15_09340 [YAP93691.1]
  AB6N15_24415 [YAP91011.1]
GT5
  AB6N15_15410 (GlgA) [YAP89360.1]
GT9
  AB6N15_02315 (WaaC) [YAP92370.1]
  AB6N15_02310 (WaaF) [YAP92369.1]
GT19
  AB6N15_06360 (LpxB) [YAP93136.1]
GT28
  AB6N15_04765 (MurG) [YAP92825.1]
GT30
  AB6N15_02455 (WaaA) [YAP92398.1]
GT35
  AB6N15_01695 [YAP92260.1]
GT51
  AB6N15_24730 (MrcB) [YAP91066.1]
  AB6N15_29225 (PbpC) [YAP91915.1]
  AB6N15_03130 (PbpC) [YAP92526.1]
  AB6N15_27595 (MtgA) [YAP91610.1]
  AB6N15_02005 [YAP94624.1]
GT83
  AB6N15_18035 (ArnT) [YAP89851.1]
  AB6N15_13895 (ArnT) [YAP94538.1]
GT104
  AB6N15_08270 (EarP) [YAP93502.1]
GT119
  AB6N15_25705 (RodA) [YAP94777.1]
  AB6N15_04760 (FtsW) [YAP92824.1]
GT121
  AB6N15_02400 [YAP92387.1]
GTnc
  AB6N15_02385 [YAP92384.1]
  AB6N15_12200 [YAP94231.1]
  AB6N15_01085 (fragment) [YAP92142.1]
PL1
  AB6N15_10570 [YAP93921.1]
  AB6N15_10185 [YAP93852.1]
PL5
  AB6N15_04935 [YAP92859.1]
PL7
  AB6N15_27215 [YAP91536.1]
CE4
  AB6N15_20335 (PuuE) [YAP90257.1]
CE4+GH153
  AB6N15_00835 (PgaB) [YAP92095.1]
CE9
  AB6N15_23845 (NagA) [YAP90911.1]
CE11
  AB6N15_04795 (LpxC) [YAP92831.1]
AA10+CBM73
  AB6N15_26975 [YAP91491.1]
CBM20
  AB6N15_17120 [YAP89677.1]
CBM48+GH13
  AB6N15_15415 (TreZ) [YAP89361.1]
  AB6N15_15435 (GlgX) [YAP89365.1]
  AB6N15_12275 (GlgB) [YAP94246.1]
CBM50
  AB6N15_02590 [YAP92424.1]
  AB6N15_01330 (LysM) [YAP92189.1]
  AB6N15_06445 [YAP93152.1]